MapMan bin: RNA processing > RNA modification > tRNA maturation > A-to-I RNA editing > TAD2-TAD3 tRNA adenosine deaminase complex
Species: Lotus japonicus
Database: MapMan bin assignment (MapMan store resource 543)
Identifier: 16.2.4.10.2
Parent bin: RNA processing > RNA modification > tRNA maturation > A-to-I RNA editing
Child terms with annotated genes: RNA processing > RNA modification > tRNA maturation > A-to-I RNA editing > TAD2-TAD3 tRNA adenosine deaminase complex > component TAD2 (1); RNA processing > RNA modification > tRNA maturation > A-to-I RNA editing > TAD2-TAD3 tRNA adenosine deaminase complex > component TAD3 (1)

RNA processing > RNA modification > tRNA maturation > A-to-I RNA editing > TAD2-TAD3 tRNA adenosine deaminase complex > component TAD2 (1):
lotjagi4g1v0305600

RNA processing > RNA modification > tRNA maturation > A-to-I RNA editing > TAD2-TAD3 tRNA adenosine deaminase complex > component TAD3 (1):
lotjagi3g1v0183700
